Organism: Oryza barthii

Inferred computationally, by protein orthology, from the curated rice pathway; names of forms and residue numbers follow that pathway's proteins.

Steps (the source gives no order; links and order are inferred where one step's product is used by another):

1. Recruitment of DNA2 endonuclease
Inputs: Processive complex:Okazaki fragment:Flap:RPA heterotrimer + OBART04G23330
Outputs: Processive complex:Okazaki fragment:Flap:RPA heterotrimer:DNA2
Compartment: nucleoplasm
Where:
  Processive complex:Okazaki fragment:Flap:RPA heterotrimer = complex of Processive complex:Okazaki fragment:Flap, RPA-C
  Processive complex:Okazaki fragment:Flap = complex of Processive complex:Okazaki fragment, Flap
  Processive complex:Okazaki fragment = complex of Processive complex, Okazaki fragment
  Processive complex = complex of DNA polymerase delta tetramer, RNA primer:DNA primer:origin duplex:PCNA homotrimer
  DNA polymerase delta tetramer = complex of OBART11G05340, OBART03G02280, OBART01G06650, Ghost homologue of POLD4
  RNA primer:DNA primer:origin duplex:PCNA homotrimer = complex of RNA primer:origin duplex:DNA primer, PCNA homotrimer
  RNA primer:origin duplex:DNA primer = complex of DNA primer, RNA primer:origin duplex:DNA polymerase alpha:primase complex
  RNA primer:origin duplex:DNA polymerase alpha:primase complex = complex of RNA primer, origin of replication, DNA polymerase alpha:primase
  DNA polymerase alpha:primase = complex of OBART01G38610, OBART12G07200, OBART07G11140, Ghost homologue of POLA4
  PCNA homotrimer = complex of 3 OBART02G36480
  RPA-C = complex of OBART01G09650, Ghost homologue of RPA1C, OBART06G25700
  Processive complex:Okazaki fragment:Flap:RPA heterotrimer:DNA2 = complex of Processive complex:Okazaki fragment:Flap:RPA heterotrimer, OBART04G23330
Followed by: step 2

2. Removal of RNA primer and dissociation of RPA and DNA2
Inputs: Processive complex:Okazaki fragment:Flap:RPA heterotrimer:DNA2
Outputs: Processive complex:Okazaki fragment:Remaining flap + RPA-C + OBART04G23330 + AMP + CMP + GMP + UMP
Compartment: nucleoplasm
Where:
  Processive complex:Okazaki fragment:Remaining flap = complex of Okazaki fragment, Remaining Flap, origin of replication, PCNA homotrimer, DNA polymerase delta tetramer
  CMP = cytidine 5'-monophosphate(2-)
  GMP = guanosine 5'-monophosphate(2-)
  UMP = uridine 5'-monophosphate(2-)
Followed by: step 1

3. Joining of adjacent Okazaki fragments
Inputs: Okazaki fragment
Outputs: ligated okazaki fragment
Compartment: nucleoplasm
Catalysed by: OBART10G14020, DNA ligase activity (EC 6.5.1)

Participating genes (11): OBART01G06650, OBART01G09650, OBART01G38610, OBART02G36480, OBART03G02280, OBART04G23330, OBART06G25700, OBART07G11140, OBART10G14020, OBART11G05340, OBART12G07200

Name of the pathway: Maturation
Plant Reactome R-OBA-9675782

Parent pathway: Synthesis of DNA